Pathway: beta-Alanine metabolism - Poseidonibacter parvus
KEGG pathway alp00410
Organism: Poseidonibacter parvus (Prokaryotes > Bacteria > Campylobacterota > Poseidonibacter)
Derived from the reference map by orthology, which does not show that the pathway is active here.
Class: Metabolism > Metabolism of other amino acids

## Reactions
- beta-Alanine => Pantothenate. ATP + (R)-Pantoate + beta-Alanine <=> AMP + Diphosphate + Pantothenate (R02473, EC 6.3.2.1). Catalysed by pantoate--beta-alanine ligase: LPB137_12595.
- L-Aspartate => beta-Alanine. L-Aspartate <=> beta-Alanine + CO2 (R00489, EC 4.1.1.11). Catalysed by aspartate 1-decarboxylase: LPB137_03050.
